A KEGG organism pathway
Organism: Chryseobacterium fluminis (Prokaryotes > Bacteria > Bacteroidota > Chryseobacterium)
Derived from the reference map by orthology, which does not show that the pathway is active here.

[Reaction sequence 1]
1. Pantothenate => D-4'-Phosphopantothenate. ATP + Pantothenate <=> ADP + D-4'-Phosphopantothenate (R03018, EC 2.7.1.33). Catalysed by type III pantothenate kinase: ODZ84_15025.
2. D-4'-Phosphopantothenate => (R)-4'-Phosphopantothenoyl-L-cysteine. CTP + D-4'-Phosphopantothenate + L-Cysteine <=> CMP + Diphosphate + (R)-4'-Phosphopantothenoyl-L-cysteine (R04231, EC 6.3.2.5). Catalysed by phosphopantothenoylcysteine decarboxylase / phosphopantothenate---cysteine ligase: coaBC (ODZ84_13205).
3. (R)-4'-Phosphopantothenoyl-L-cysteine => Pantetheine 4'-phosphate. (R)-4'-Phosphopantothenoyl-L-cysteine <=> Pantetheine 4'-phosphate + CO2 (R03269, EC 4.1.1.36). Catalysed by phosphopantothenoylcysteine decarboxylase / phosphopantothenate---cysteine ligase: coaBC.
4. Pantetheine 4'-phosphate <=> Dephospho-CoA. ATP + Pantetheine 4'-phosphate <=> Diphosphate + Dephospho-CoA (R03035, EC 2.7.7.3). Catalysed by pantetheine-phosphate adenylyltransferase: coaD (ODZ84_17540).
5. Dephospho-CoA => CoA. ATP + Dephospho-CoA <=> ADP + CoA (R00130, EC 2.7.1.24). Catalysed by dephospho-CoA kinase: coaE (ODZ84_11625).

[Reaction sequence 2 (genes listed for only part of it)]
1. L-Valine <=> 3-Methyl-2-oxobutanoic acid. L-Valine + 2-Oxoglutarate <=> 3-Methyl-2-oxobutanoic acid + L-Glutamate (R01214, EC 2.6.1.42). Catalysed by branched-chain amino acid aminotransferase: ODZ84_00785, ODZ84_01350.
2. 3-Methyl-2-oxobutanoic acid => 2-Dehydropantoate. 5,10-Methylenetetrahydrofolate + 3-Methyl-2-oxobutanoic acid + H2O <=> Tetrahydrofolate + 2-Dehydropantoate (R01226, EC 2.1.2.11). Catalysed by 3-methyl-2-oxobutanoate hydroxymethyltransferase: panB (ODZ84_12845).
3. 2-Dehydropantoate <=> (R)-Pantoate. Reaction R02472. No gene is listed for this step.
4. New starting compound: L-Aspartate => beta-Alanine. L-Aspartate <=> beta-Alanine + CO2 (R00489, EC 4.1.1.11). Catalysed by aspartate 1-decarboxylase: ODZ84_09445.
5. (R)-Pantoate + beta-Alanine => Pantothenate. ATP + (R)-Pantoate + beta-Alanine <=> AMP + Diphosphate + Pantothenate (R02473, EC 6.3.2.1). Catalysed by pantoate--beta-alanine ligase: panC (ODZ84_18870).

[Further reactions]
- CoA + Apo-[acyl-carrier protein] => Acyl-carrier protein + Adenosine 3',5'-bisphosphate. CoA + Apo-[acyl-carrier protein] <=> Adenosine 3',5'-bisphosphate + Acyl-carrier protein (R01625, EC 2.7.8.-). Catalysed by 4'-phosphopantetheinyl transferase: ODZ84_05915.
- Acyl-carrier protein => Pantetheine 4'-phosphate + Apo-[acyl-carrier protein]. Acyl-carrier protein + H2O <=> Pantetheine 4'-phosphate + Apo-[acyl-carrier protein] (R01623, EC 3.1.4.14). Catalysed by acyl carrier protein phosphodiesterase: ODZ84_11140.
- Pyruvate => (S)-2-Acetolactate. (S)-2-Acetolactate + CO2 <=> 2 Pyruvate (R00226, EC 2.2.1.6). Catalysed by acetolactate synthase I/II/III large subunit: ilvB (ODZ84_01360); acetolactate synthase I/III small subunit: ilvN (ODZ84_01365).
- (S)-2-Acetolactate => (R)-2,3-Dihydroxy-3-methylbutanoate. (R)-2,3-Dihydroxy-3-methylbutanoate + NADP+ <=> (S)-2-Acetolactate + NADPH + H+ (R04439, EC 1.1.1.86). Catalysed by ketol-acid reductoisomerase: ilvC (ODZ84_01370).
- Pantetheine => Pantetheine 4'-phosphate. ATP + Pantetheine <=> ADP + Pantetheine 4'-phosphate (R02971, EC 2.7.1.33). Catalysed by type III pantothenate kinase: ODZ84_15025.
- N-((R)-Pantothenoyl)-L-cysteine => (R)-4'-Phosphopantothenoyl-L-cysteine. ATP + N-((R)-Pantothenoyl)-L-cysteine <=> ADP + (R)-4'-Phosphopantothenoyl-L-cysteine (R04391, EC 2.7.1.33). Catalysed by type III pantothenate kinase: ODZ84_15025.

This pathway is Pantothenate and CoA biosynthesis - Chryseobacterium fluminis.
KEGG pathway cflu00770
Class: Metabolism > Metabolism of cofactors and vitamins

[Modules complete in this genome]
- Coenzyme A biosynthesis, pantothenate => CoA (M00120)
